il17rc
Organism: Xenopus tropicalis

Ligands in cell-cell communication lists:
il17f.L: listed by ConnectomeDB2025; inferred from the human pair; PMID 18684971